AGORA2 Vibrio campbellii ATCC BAA 1116: Peptide metabolism
Organism: Vibrio campbellii ATCC BAA 1116
18 reactions and 6 genes.

- L-alanyl-L-aspartate + H2O <-> L-alanine + L-aspartate in the cytosol. Hydrolysis of L-alanyl-L-aspartate (EC 3.4.11.23), encoded by Vibrio_campbellii_ATCC_BAA_1116__.RAST.CDS.3012 or Vibrio_campbellii_ATCC_BAA_1116__.RAST.CDS.2654 or Vibrio_campbellii_ATCC_BAA_1116__.RAST.CDS.372 or Vibrio_campbellii_ATCC_BAA_1116__.RAST.CDS.1521 or Vibrio_campbellii_ATCC_BAA_1116__.RAST.CDS.2512 or Vibrio_campbellii_ATCC_BAA_1116__.RAST.CDS.1619 or Vibrio_campbellii_ATCC_BAA_1116__.RAST.CDS.2512. MetaNetX MNXR63966.
- L-alanyl-L-glutamine + H2O <-> L-alanine + L-glutamine in the cytosol. Hydrolysis of L-alanyl-L-glutamine (EC 3.4.11.23), encoded by Vibrio_campbellii_ATCC_BAA_1116__.RAST.CDS.3012 or Vibrio_campbellii_ATCC_BAA_1116__.RAST.CDS.2654 or Vibrio_campbellii_ATCC_BAA_1116__.RAST.CDS.372 or Vibrio_campbellii_ATCC_BAA_1116__.RAST.CDS.1521 or Vibrio_campbellii_ATCC_BAA_1116__.RAST.CDS.2512 or Vibrio_campbellii_ATCC_BAA_1116__.RAST.CDS.1619 or Vibrio_campbellii_ATCC_BAA_1116__.RAST.CDS.2512. MetaNetX MNXR63967.
- L-alanyl-L-glutamate + H2O <-> L-alanine + L-glutamate in the cytosol. Hydrolysis of L-alanyl-L-glutamate (EC 3.4.11.23), encoded by Vibrio_campbellii_ATCC_BAA_1116__.RAST.CDS.3012 or Vibrio_campbellii_ATCC_BAA_1116__.RAST.CDS.2654 or Vibrio_campbellii_ATCC_BAA_1116__.RAST.CDS.372 or Vibrio_campbellii_ATCC_BAA_1116__.RAST.CDS.1521 or Vibrio_campbellii_ATCC_BAA_1116__.RAST.CDS.2512 or Vibrio_campbellii_ATCC_BAA_1116__.RAST.CDS.1619 or Vibrio_campbellii_ATCC_BAA_1116__.RAST.CDS.2512. MetaNetX MNXR46338.
- L-alanylglycine + H2O <-> L-alanine + Glycine in the cytosol. Hydrolysis of L-alanylglycine (EC 3.4.11.23), encoded by Vibrio_campbellii_ATCC_BAA_1116__.RAST.CDS.3012 or Vibrio_campbellii_ATCC_BAA_1116__.RAST.CDS.2654 or Vibrio_campbellii_ATCC_BAA_1116__.RAST.CDS.372 or Vibrio_campbellii_ATCC_BAA_1116__.RAST.CDS.1521 or Vibrio_campbellii_ATCC_BAA_1116__.RAST.CDS.2512 or Vibrio_campbellii_ATCC_BAA_1116__.RAST.CDS.1619 or Vibrio_campbellii_ATCC_BAA_1116__.RAST.CDS.2512. MetaNetX MNXR63968.
- L-alanyl-L-histidine + H2O <-> L-alanine + L-histidine in the cytosol. Hydrolysis of L-alanyl-L-histidine (EC 3.4.11.23), encoded by Vibrio_campbellii_ATCC_BAA_1116__.RAST.CDS.3012 or Vibrio_campbellii_ATCC_BAA_1116__.RAST.CDS.2654 or Vibrio_campbellii_ATCC_BAA_1116__.RAST.CDS.372 or Vibrio_campbellii_ATCC_BAA_1116__.RAST.CDS.1521 or Vibrio_campbellii_ATCC_BAA_1116__.RAST.CDS.2512 or Vibrio_campbellii_ATCC_BAA_1116__.RAST.CDS.1619 or Vibrio_campbellii_ATCC_BAA_1116__.RAST.CDS.2512. MetaNetX MNXR63969.
- L-alanyl-L-leucine + H2O <-> L-alanine + L-leucine in the cytosol. Hydrolysis of L-alanyl-L-leucine (EC 3.4.11.23), encoded by Vibrio_campbellii_ATCC_BAA_1116__.RAST.CDS.3012 or Vibrio_campbellii_ATCC_BAA_1116__.RAST.CDS.2654 or Vibrio_campbellii_ATCC_BAA_1116__.RAST.CDS.372 or Vibrio_campbellii_ATCC_BAA_1116__.RAST.CDS.1521 or Vibrio_campbellii_ATCC_BAA_1116__.RAST.CDS.2512 or Vibrio_campbellii_ATCC_BAA_1116__.RAST.CDS.1619 or Vibrio_campbellii_ATCC_BAA_1116__.RAST.CDS.2512. MetaNetX MNXR14387.
- L-alanyl-L-threonine + H2O <-> L-alanine + L-threonine in the cytosol. Hydrolysis of L-alanyl-L-threonine (EC 3.4.11.23), encoded by Vibrio_campbellii_ATCC_BAA_1116__.RAST.CDS.3012 or Vibrio_campbellii_ATCC_BAA_1116__.RAST.CDS.2654 or Vibrio_campbellii_ATCC_BAA_1116__.RAST.CDS.372 or Vibrio_campbellii_ATCC_BAA_1116__.RAST.CDS.1521 or Vibrio_campbellii_ATCC_BAA_1116__.RAST.CDS.2512 or Vibrio_campbellii_ATCC_BAA_1116__.RAST.CDS.1619 or Vibrio_campbellii_ATCC_BAA_1116__.RAST.CDS.2512. MetaNetX MNXR80879.
- H2O + L-methionyl-L-alanine <-> L-alanine + L-methionine in the cytosol. Hydrolysis of L-methionyl-L-alanine (EC 3.4.11.23), encoded by Vibrio_campbellii_ATCC_BAA_1116__.RAST.CDS.3012 or Vibrio_campbellii_ATCC_BAA_1116__.RAST.CDS.2654 or Vibrio_campbellii_ATCC_BAA_1116__.RAST.CDS.372 or Vibrio_campbellii_ATCC_BAA_1116__.RAST.CDS.1521 or Vibrio_campbellii_ATCC_BAA_1116__.RAST.CDS.2512 or Vibrio_campbellii_ATCC_BAA_1116__.RAST.CDS.1619 or Vibrio_campbellii_ATCC_BAA_1116__.RAST.CDS.2512. MetaNetX MNXR80876.
- Glycyl-L-methionine + H2O <-> Glycine + L-methionine in the cytosol. Hydrolysis of Glycyl-L-methionine (EC 3.4.11.23), encoded by Vibrio_campbellii_ATCC_BAA_1116__.RAST.CDS.3012 or Vibrio_campbellii_ATCC_BAA_1116__.RAST.CDS.2654 or Vibrio_campbellii_ATCC_BAA_1116__.RAST.CDS.372 or Vibrio_campbellii_ATCC_BAA_1116__.RAST.CDS.1521 or Vibrio_campbellii_ATCC_BAA_1116__.RAST.CDS.2512 or Vibrio_campbellii_ATCC_BAA_1116__.RAST.CDS.1619 or Vibrio_campbellii_ATCC_BAA_1116__.RAST.CDS.2512. MetaNetX MNXR63965.
- Glycyl-L-asparagine + H2O <-> L-asparagine + Glycine in the cytosol. Hydrolysis of Glycyl-L-asparagine (EC 3.4.11.23), encoded by Vibrio_campbellii_ATCC_BAA_1116__.RAST.CDS.3012 or Vibrio_campbellii_ATCC_BAA_1116__.RAST.CDS.2654 or Vibrio_campbellii_ATCC_BAA_1116__.RAST.CDS.372 or Vibrio_campbellii_ATCC_BAA_1116__.RAST.CDS.1521 or Vibrio_campbellii_ATCC_BAA_1116__.RAST.CDS.2512 or Vibrio_campbellii_ATCC_BAA_1116__.RAST.CDS.1619 or Vibrio_campbellii_ATCC_BAA_1116__.RAST.CDS.2512. MetaNetX MNXR63971.
- Glycyl-L-aspartate + H2O <-> L-aspartate + Glycine in the cytosol. Hydrolysis of Glycyl-L-aspartate (EC 3.4.11.23), encoded by Vibrio_campbellii_ATCC_BAA_1116__.RAST.CDS.3012 or Vibrio_campbellii_ATCC_BAA_1116__.RAST.CDS.2654 or Vibrio_campbellii_ATCC_BAA_1116__.RAST.CDS.372 or Vibrio_campbellii_ATCC_BAA_1116__.RAST.CDS.1521 or Vibrio_campbellii_ATCC_BAA_1116__.RAST.CDS.2512 or Vibrio_campbellii_ATCC_BAA_1116__.RAST.CDS.1619 or Vibrio_campbellii_ATCC_BAA_1116__.RAST.CDS.2512. MetaNetX MNXR63975.
- Glycyl-L-glutamine + H2O <-> L-glutamine + Glycine in the cytosol. Hydrolysis of Glycyl-L-glutamine (EC 3.4.11.23), encoded by Vibrio_campbellii_ATCC_BAA_1116__.RAST.CDS.3012 or Vibrio_campbellii_ATCC_BAA_1116__.RAST.CDS.2654 or Vibrio_campbellii_ATCC_BAA_1116__.RAST.CDS.372 or Vibrio_campbellii_ATCC_BAA_1116__.RAST.CDS.1521 or Vibrio_campbellii_ATCC_BAA_1116__.RAST.CDS.2512 or Vibrio_campbellii_ATCC_BAA_1116__.RAST.CDS.1619 or Vibrio_campbellii_ATCC_BAA_1116__.RAST.CDS.2512. MetaNetX MNXR63972.
- Glycyl-L-glutamate + H2O <-> L-glutamate + Glycine in the cytosol. Hydrolysis of Glycyl-L-glutamate (EC 3.4.11.23), encoded by Vibrio_campbellii_ATCC_BAA_1116__.RAST.CDS.3012 or Vibrio_campbellii_ATCC_BAA_1116__.RAST.CDS.2654 or Vibrio_campbellii_ATCC_BAA_1116__.RAST.CDS.372 or Vibrio_campbellii_ATCC_BAA_1116__.RAST.CDS.1521 or Vibrio_campbellii_ATCC_BAA_1116__.RAST.CDS.2512 or Vibrio_campbellii_ATCC_BAA_1116__.RAST.CDS.1619 or Vibrio_campbellii_ATCC_BAA_1116__.RAST.CDS.2512. MetaNetX MNXR63973.
- Glycylleucine + H2O <-> Glycine + L-leucine in the cytosol. Hydrolysis of Glycylleucine (EC 3.4.11.2), encoded by Vibrio_campbellii_ATCC_BAA_1116__.RAST.CDS.3012 or Vibrio_campbellii_ATCC_BAA_1116__.RAST.CDS.2654 or Vibrio_campbellii_ATCC_BAA_1116__.RAST.CDS.372 or Vibrio_campbellii_ATCC_BAA_1116__.RAST.CDS.1521 or Vibrio_campbellii_ATCC_BAA_1116__.RAST.CDS.2512 or Vibrio_campbellii_ATCC_BAA_1116__.RAST.CDS.1619 or Vibrio_campbellii_ATCC_BAA_1116__.RAST.CDS.2512. MetaNetX MNXR100349.
- Glycylphenylalanine + H2O <-> Glycine + L-phenylalanine in the cytosol. Hydrolysis of Glycylphenylalanine (EC 3.4.11.2), encoded by Vibrio_campbellii_ATCC_BAA_1116__.RAST.CDS.3012 or Vibrio_campbellii_ATCC_BAA_1116__.RAST.CDS.2654 or Vibrio_campbellii_ATCC_BAA_1116__.RAST.CDS.372 or Vibrio_campbellii_ATCC_BAA_1116__.RAST.CDS.1521 or Vibrio_campbellii_ATCC_BAA_1116__.RAST.CDS.2512 or Vibrio_campbellii_ATCC_BAA_1116__.RAST.CDS.1619 or Vibrio_campbellii_ATCC_BAA_1116__.RAST.CDS.2512. MetaNetX MNXR100357.
- Glycylproline + H2O <-> Glycine + L-proline in the cytosol. Hydrolysis of Prolylglycine (EC 3.4.13.18), encoded by Vibrio_campbellii_ATCC_BAA_1116__.RAST.CDS.3012 or Vibrio_campbellii_ATCC_BAA_1116__.RAST.CDS.2654 or Vibrio_campbellii_ATCC_BAA_1116__.RAST.CDS.372 or Vibrio_campbellii_ATCC_BAA_1116__.RAST.CDS.1521 or Vibrio_campbellii_ATCC_BAA_1116__.RAST.CDS.2512 or Vibrio_campbellii_ATCC_BAA_1116__.RAST.CDS.1619 or Vibrio_campbellii_ATCC_BAA_1116__.RAST.CDS.2512. MetaNetX MNXR100360.
- Glycyl-L-tyrosine + H2O <-> Glycine + L-tyrosine in the cytosol. Hydrolysis of Glycyl-L-tyrosine (EC 3.4.11.23), encoded by Vibrio_campbellii_ATCC_BAA_1116__.RAST.CDS.3012 or Vibrio_campbellii_ATCC_BAA_1116__.RAST.CDS.2654 or Vibrio_campbellii_ATCC_BAA_1116__.RAST.CDS.372 or Vibrio_campbellii_ATCC_BAA_1116__.RAST.CDS.1521 or Vibrio_campbellii_ATCC_BAA_1116__.RAST.CDS.2512 or Vibrio_campbellii_ATCC_BAA_1116__.RAST.CDS.1619 or Vibrio_campbellii_ATCC_BAA_1116__.RAST.CDS.2512. MetaNetX MNXR29607.
- Gly-Cys + H2O -> L-cysteine + Glycine in the cytosol. Gly-Cys aminopeptidase, encoded by Vibrio_campbellii_ATCC_BAA_1116__.RAST.CDS.3012 or Vibrio_campbellii_ATCC_BAA_1116__.RAST.CDS.2654 or Vibrio_campbellii_ATCC_BAA_1116__.RAST.CDS.372 or Vibrio_campbellii_ATCC_BAA_1116__.RAST.CDS.1521 or Vibrio_campbellii_ATCC_BAA_1116__.RAST.CDS.2512 or Vibrio_campbellii_ATCC_BAA_1116__.RAST.CDS.1619 or Vibrio_campbellii_ATCC_BAA_1116__.RAST.CDS.2512. MetaNetX MNXR29604.